One subsystem of 2817476.3 (emmamglass/ProbioticsAndWomensHealth), a genome-scale metabolic model of Bacillus sanguinis: 4 reactions and 4 genes.
The model file names no subsystems; reactions are grouped by the subsystem or pathway that their identifiers have in BiGG, VMH, KEGG or MetaCyc, so a group may be only a fragment of its pathway.
Identifiers like llu:AKJ09_01258 are KEGG genes, often of other species, which seem to stand in for this genome's matching genes.

1. Dienelactone Hydrolase, EC 3.1.1.45
   2-Chloro-5-methyl-cis-dienelactone + H2O <-> 2-Chloro-5-methylmaleylacetate + H+  (cytosol)
   Genes: llu:AKJ09_01258 or pmob:HG718_02700

2. Dienelactone Hydrolase, EC 3.1.1.45
   3-Chloro-2-methylmaleylacetate + H+ -> 3-Chloro-2-methyldienelactone + H2O  (cytosol)
   Genes: llu:AKJ09_01258 or pmob:HG718_02700

3. 4-Methylmuconolactone lyase (decyclizing), EC 5.5.1.1, 5.5.1.7
   4-Methylmuconolactone -> H+ + 3-Methyl-cis,cis-muconate  (cytosol)
   Genes: pdx:Psed_0821 or svc:STVA_06510

4. muconate cycloisomerase, EC 5.5.1.1
   3-Methyl-cis,cis-muconate + H+ <-> 3-Methylmuconolactone  (cytosol)
   Genes: pdx:Psed_0821 or svc:STVA_06510

Subsystem: Toluene degradation